Roseitalea-porphyridii (paromita98/RECONSTRUCTION-OF-GENOME-SCALE-METABOLIC-MODEL): L-methionine degradation II
Organism: Roseitalea porphyridii
4 reactions and 3 genes.

1. L-methionine methanethiol-lyase (deaminating;2-oxobutanoate-forming), EC 4.4.1.11
   H2O + L-Methionine => NH3 + MTTL + 2-Oxobutyrate  (cytosol)
   Genes: NZ_CP036532_1_1454694_1455962 or NZ_CP036532_1_393508_394593

2. Selenomethionine methanethiol-lyase (deaminating), EC 4.4.1.1, 4.2.1.15
   H2O + Selenomethionine <=> NH3 + 2-Oxobutyrate + Methaneselenol  (cytosol)
   Genes: NZ_CP036532_1_393568_394593

3. L-methionine methanethiol-lyase, EC 4.4.1.11
   L-Methionine <=> MTTL + 2-Aminobut-2-enoate  (cytosol)
   Genes: NZ_CP036532_1_1454694_1455962 or NZ_CP036532_1_393508_394593

4. 2-Aminobut-2-enoate aminohydrolase (spontaneous), EC 4.4.1.1, 4.2.1.15
   H2O + 2-Aminobut-2-enoate => NH3 + 2-Oxobutyrate  (cytosol)
   Genes: NZ_CP036532_1_393568_394593

Genes: NZ_CP036532_1_1454694_1455962, NZ_CP036532_1_393508_394593, NZ_CP036532_1_393568_394593